Creatine biosynthesis in Rhinolophus ferrumequinum

Class: Amine and polyamine biosynthesis. Proteins placed by automatic annotation (unreviewed entries).

Sub-pathway: creatine from L-arginine and glycine
Step 1 of 2: glycine amidinotransferase (EC 2.1.4.1). Genes: GATM (A0A671DUY5)
  L-arginine + glycine = guanidinoacetate + L-ornithine [RHEA:13201]
  beta-alanine + L-arginine = 3-guanidinopropanoate + L-ornithine [RHEA:75943]
  4-aminobutanoate + L-arginine = 4-guanidinobutanoate + L-ornithine [RHEA:75939]
  taurine + L-arginine = taurocyamine + L-ornithine [RHEA:75947]
Step 2 of 2: guanidinoacetate N-methyltransferase (EC 2.1.1.2). Genes: GAMT (A0A671F388)
  guanidinoacetate + S-adenosyl-L-methionine = creatine + S-adenosyl-L-homocysteine + H(+) [RHEA:10656]
